Terpenoid backbone biosynthesis in Coprococcus comes ERR1022476
Subsystem of AGORA2 Coprococcus comes ERR1022476, a genome-scale metabolic model of Coprococcus comes ERR1022476, version 2.01. It holds 14 reactions and 10 genes.

1. 1-deoxy-D-xylulose 5-phosphate synthase, EC 4.1.3.37
   Glyceraldehyde 3-phosphate + H+ + Pyruvate => CO2 + 1-deoxy-D-xylulose 5-phosphate  (cytosol)
   Genes: ERR1022476.contigs.RAST.CDS.3276

2. 1-deoxy-D-xylulose reductoisomerase, reversible, EC 1.1.1.267
   1-deoxy-D-xylulose 5-phosphate + H+ + NADPH <=> 2-C-methyl-D-erythritol 4-phosphate + NADP+  (cytosol)
   Genes: ERR1022476.contigs.RAST.CDS.60

3. 2-C-methyl-D-erythritol 4-phosphate cytidylyltransferase, EC 2.7.7.60
   2-C-methyl-D-erythritol 4-phosphate + CTP + H+ => 4-(cytidine 5-diphospho)-2-C-methyl-D-erythritol + Diphosphate  (cytosol)
   Genes: ERR1022476.contigs.RAST.CDS.88

4. 4-(cytidine 5-diphospho)-2-C-methyl-D-erythritol kinase, EC 2.7.1.148
   4-(cytidine 5-diphospho)-2-C-methyl-D-erythritol + ATP => 2-phospho-4-(cytidine 5-diphospho)-2-C-methyl-D-erythritol + ADP + H+  (cytosol)
   Genes: ERR1022476.contigs.RAST.CDS.763

5. 2-C-methyl-D-erythritol 2,4-cyclodiphosphate synthase, EC 4.6.1.12
   2-phospho-4-(cytidine 5-diphospho)-2-C-methyl-D-erythritol => 2-C-methyl-D-erythritol 2,4-cyclodiphosphate + CMP  (cytosol)
   Genes: ERR1022476.contigs.RAST.CDS.325

6. 2C-methyl-D-erythritol 2,4 cyclodiphosphate dehydratase, EC 1.17.7.1
   2-C-methyl-D-erythritol 2,4-cyclodiphosphate + NADH => 1-hydroxy-2-methyl-2-(E)-butenyl 4-diphosphate + H2O + NAD+  (cytosol)
   Genes: ERR1022476.contigs.RAST.CDS.2652

7. 1-hydroxy-2-methyl-2-(E)-butenyl 4-diphosphate reductase (dmpp), EC 1.17.1.2
   1-hydroxy-2-methyl-2-(E)-butenyl 4-diphosphate + H+ + NADH => Dimethylallyl diphosphate + H2O + NAD+  (cytosol)
   Genes: ERR1022476.contigs.RAST.CDS.2338 or ERR1022476.contigs.RAST.CDS.2337

8. 4-hydroxy-3-methylbut-2-enyl diphosphate reductase (NADP), reversible, EC 1.17.1.2
   1-hydroxy-2-methyl-2-(E)-butenyl 4-diphosphate + H+ + NADPH <=> Dimethylallyl diphosphate + H2O + NADP+  (cytosol)
   Genes: ERR1022476.contigs.RAST.CDS.2337 or ERR1022476.contigs.RAST.CDS.2338

9. 1-hydroxy-2-methyl-2-(E)-butenyl 4-diphosphate reductase (ipdp), EC 1.17.1.2
   1-hydroxy-2-methyl-2-(E)-butenyl 4-diphosphate + H+ + NADH => H2O + Isopentenyl diphosphate + NAD+  (cytosol)
   Genes: ERR1022476.contigs.RAST.CDS.2338 or ERR1022476.contigs.RAST.CDS.2337

10. geranylgeranyltranstransferase, EC 2.5.1.81
   2-trans,6-trans,10-trans-geranylgeranyl diphosphate(3-) + Isopentenyl diphosphate => all-trans-Pentaprenyl diphosphate + Diphosphate  (cytosol)
   Genes: ERR1022476.contigs.RAST.CDS.2372 or ERR1022476.contigs.RAST.CDS.1996

11. trans-pentaprenyltranstransferase, EC 2.5.1.90
   Isopentenyl diphosphate + all-trans-Pentaprenyl diphosphate => all-trans-Hexaprenyl diphosphate + Diphosphate  (cytosol)
   Genes: ERR1022476.contigs.RAST.CDS.2372 or ERR1022476.contigs.RAST.CDS.1996

12. trans-hexaprenyltranstransferase, EC 2.5.1.30
   all-trans-Hexaprenyl diphosphate + Isopentenyl diphosphate => all-trans-Heptaprenyl diphosphate + Diphosphate  (cytosol)
   Genes: (ERR1022476.contigs.RAST.CDS.1996 or ERR1022476.contigs.RAST.CDS.2372) and unknown gene

13. all-trans-Heptaprenyltransferase, EC 2.5.1.90
   all-trans-Heptaprenyl diphosphate + Isopentenyl diphosphate => all-trans-Octaprenyl diphosphate + Diphosphate  (cytosol)

14. isopentenyl-diphosphateNAD(P)+ oxidoreductase, EC 1.17.1.2
   1-hydroxy-2-methyl-2-(E)-butenyl 4-diphosphate + H+ + NADPH => H2O + Isopentenyl diphosphate + NADP+  (cytosol)
   Genes: ERR1022476.contigs.RAST.CDS.2338 or ERR1022476.contigs.RAST.CDS.2337

Genes: ERR1022476.contigs.RAST.CDS.763, ERR1022476.contigs.RAST.CDS.2338, ERR1022476.contigs.RAST.CDS.2337, ERR1022476.contigs.RAST.CDS.60, ERR1022476.contigs.RAST.CDS.3276, ERR1022476.contigs.RAST.CDS.2372, ERR1022476.contigs.RAST.CDS.1996, ERR1022476.contigs.RAST.CDS.2652, ERR1022476.contigs.RAST.CDS.325, ERR1022476.contigs.RAST.CDS.88